Organism: Mus musculus
Source: Rat Genome Database disease ontology annotations
Evidence codes: ISO sequence orthology

Genes annotated directly (1):
- Zc3h14 (zinc finger CCCH type containing 14): ISO from OMIM; ISO from ClinVar PMID:25741868

Disease: autosomal recessive intellectual developmental disorder 56
An autosomal recessive intellectual developmental disorder that has material basis in homozygous mutation in the ZC3H14 gene on chromosome 14q31.
Identifier: DOID:0081217
Synonyms: INTELLECTUAL DISABILITY, AUTOSOMAL RECESSIVE 56; Mental Retardation, Autosomal Recessive 56; MRT56; ZC3H14-RELATED CONDITION
Parent terms: is a autosomal recessive intellectual developmental disorder
